Organism: Xenopus tropicalis

Receptors in cell-cell communication lists:
bcam: listed by ConnectomeDB2025; inferred from the human pair; PMID 29444082
iqgap3: listed by ConnectomeDB2025; inferred from the human pair; PMID 24833748

Ligand: s100a1